One subsystem of Gut microbiome atlas model msp_1209, a genome-scale metabolic model of unclassified Alistipes (metagenomic species pangenome msp_1209): 8 reactions.
The model file names no subsystems; reactions are grouped by the subsystem or pathway that their identifiers have in BiGG, VMH, KEGG or MetaCyc, so a group may be only a fragment of its pathway.

- H2O + Chitobiose -> 2 N-Acetyl-D-glucosamine in the cytosol. Hexosaminidase (EC 3.2.1.52), no gene assigned.
- D-Glucosamine1-phosphate <-> D-Glucosamine phosphate in the cytosol. D-Glucosamine 1-phosphate 1,6-phosphomutase (EC 5.4.2.10, 5.4.2.2), no gene assigned.
- H2O + D-Glucosamine phosphate <-> NH3 + D-fructose-6-phosphate in the cytosol. D-Glucosamine-6-phosphate ketol-isomerase(deaminating) (EC 3.5.99.6), no gene assigned.
- Acetyl-CoA + D-Glucosamine1-phosphate -> CoA + H+ + N-Acetyl-D-glucosamine1-phosphate in the cytosol. Acetyl-CoA:D-glucosamine-1-phosphate N-acetyltransferase (EC 2.3.1.157, 2.3.1.4), no gene assigned.
- UTP + N-Acetyl-D-glucosamine1-phosphate <-> PPi + UDP-N-acetylglucosamine in the cytosol. UTP:N-acetyl-alpha-D-glucosamine-1-phosphate uridylyltransferase (EC 2.7.7.23), no gene assigned.
- UDP-N-acetylglucosamine + Phosphoenolpyruvate <-> Phosphate + H+ + UDP-N-acetylglucosamine enolpyruvate in the cytosol. Phosphoenolpyruvate:UDP-N-acetyl-D-glucosamine (EC 2.5.1.7), no gene assigned.
- NADPH + H+ + UDP-N-acetylglucosamine enolpyruvate -> NADP + UDP-MurNAc in the cytosol. UDP-N-acetylmuramate:NADP+ oxidoreductase (EC 1.1.1.158), no gene assigned.
- Undecaprenylphosphate + UDP-L-Ara4FN <-> UDP + Undecaprenyl phosphate alpha-L-Ara4FN in the cytosol. rxn07476 (EC 2.7.8.-), no gene assigned.

Subsystem: Amino sugar and nucleotide sugar metabolism